Organism: Carpinus fangiana
Source: MapMan bin assignment (PLAZA 5.0)

Genes assigned to this bin (3):
- Cfa003903
- Cfa015506
- Cfa015609

MapMan bin: Chromatin organisation > nucleosome remodeling > SWI/SNF chromatin remodeling complexes > core modules > ATPase component SYD/BRM/MINU
Identifier: 12.4.1.1.1
Parent bin: Chromatin organisation > nucleosome remodeling > SWI/SNF chromatin remodeling complexes > core modules
